Organism: Oryza glumaepatula
Source: PlantRegMap
Method: promoter scan with the factor's binding motif, no further support

Genes with the motif in their promoter (220):
OGLUM02G38860, OGLUM12G18330, OGLUM06G19840, OGLUM12G00140, OGLUM05G08500, OGLUM02G21640, OGLUM06G26060, OGLUM03G03610, OGLUM01G42990, OGLUM05G24450, OGLUM01G45800, OGLUM03G38550, OGLUM04G18660, OGLUM02G32520, OGLUM06G22410, OGLUM02G05750, OGLUM12G06620, EPlOGLuG00000000058, OGLUM04G28000, OGLUM08G04430, OGLUM07G03310, OGLUM09G01100, OGLUM02G12790, OGLUM12G06000, OGLUM07G19270,
OGLUM05G22630, OGLUM02G15820, EPlOGLuG00000003042, OGLUM09G07510, OGLUM04G10890, OGLUM02G17270, OGLUM07G11300, OGLUM01G17130, OGLUM05G28870, OGLUM09G00890, OGLUM09G03170, OGLUM03G20880, OGLUM03G14030, OGLUM11G18250, OGLUM01G30900, OGLUM05G01000, OGLUM05G16500, OGLUM11G14330, OGLUM07G22800, OGLUM09G11290, OGLUM10G05920, OGLUM02G20000, OGLUM12G19160, OGLUM04G11510, OGLUM09G12380,
EPlOGLuG00000000218, OGLUM03G04420, OGLUM03G30910, OGLUM03G17110, OGLUM06G11910, OGLUM03G00390, OGLUM04G02550, OGLUM01G30710, OGLUM11G21240, OGLUM01G36710, OGLUM05G23640, OGLUM03G40780, OGLUM08G22950, OGLUM01G14770, OGLUM05G19970, OGLUM02G36940, OGLUM11G12000, OGLUM09G08680, OGLUM06G20140, OGLUM01G48400, OGLUM10G05960, OGLUM07G06090, EPlOGLuG00000001131, OGLUM07G00050, OGLUM06G05490,
EPlOGLuG00000001045, OGLUM12G02370, OGLUM07G16270, OGLUM11G19180, OGLUM07G24060, OGLUM04G25930, OGLUM10G01550, OGLUM05G10970, OGLUM06G14540, OGLUM07G04430, OGLUM04G26160, OGLUM04G21430, OGLUM05G14190, OGLUM04G12250, EPlOGLuG00000000138, OGLUM07G02390, OGLUM09G20100, OGLUM08G12080, OGLUM01G36690, OGLUM03G14500, OGLUM09G19520, OGLUM09G18080, OGLUM01G25620, OGLUM10G02390, OGLUM02G12000,
OGLUM01G05540, OGLUM12G01960, OGLUM01G12340, OGLUM06G24310, OGLUM05G12850, OGLUM07G12550, OGLUM05G06540, OGLUM01G09480, OGLUM01G03070, OGLUM01G40780, OGLUM08G20700, OGLUM11G11400, OGLUM10G12680, OGLUM12G18890, OGLUM08G09690, OGLUM04G11990, OGLUM12G19430, OGLUM06G22450, OGLUM06G10370, OGLUM08G18700, EPlOGLuG00000000085, OGLUM08G25380, OGLUM02G37980, OGLUM04G09210, OGLUM06G22140,
OGLUM04G22120, OGLUM05G07860, OGLUM07G21480, OGLUM12G20510, OGLUM04G01080, OGLUM02G04590, OGLUM01G48780, OGLUM08G02560, OGLUM08G01440, OGLUM02G32610, OGLUM11G14650, OGLUM12G07570, OGLUM04G05800, OGLUM10G05020, OGLUM09G09020, OGLUM05G12370, OGLUM02G38070, OGLUM05G15630, OGLUM11G01380, OGLUM11G18450, OGLUM02G34940, OGLUM10G03800, OGLUM04G19420, OGLUM12G12250, OGLUM10G01770,
OGLUM11G21450, OGLUM07G25910, OGLUM05G02620, OGLUM10G16660, OGLUM05G00940, OGLUM04G22870, OGLUM01G40030, OGLUM08G20170, OGLUM07G12760, OGLUM07G05640, OGLUM06G02960, OGLUM10G10030, OGLUM09G16430, OGLUM04G15680, EPlOGLuG00000003571, OGLUM01G06690, OGLUM01G13340, OGLUM05G14610, OGLUM01G22220, OGLUM05G14620, OGLUM09G16440, OGLUM09G16830, OGLUM04G12510, OGLUM03G32670, OGLUM05G00370,
OGLUM01G04090, OGLUM01G01740, OGLUM04G21470, OGLUM06G18460, OGLUM11G14070, OGLUM01G45580, OGLUM08G19130, OGLUM06G00550, OGLUM01G07670, OGLUM06G18050, OGLUM08G21700, OGLUM03G30060, OGLUM07G01650, OGLUM10G11540, OGLUM03G10160, OGLUM08G11780, OGLUM08G16460, OGLUM05G06300, OGLUM09G19900, OGLUM08G23540, OGLUM04G02570, OGLUM12G04960, OGLUM10G08840, OGLUM03G39760, OGLUM12G09360,
OGLUM02G34830, OGLUM05G00900, OGLUM06G13610, OGLUM02G34920, OGLUM06G24620, OGLUM11G12510, OGLUM01G13470, OGLUM12G17710, OGLUM01G12630, OGLUM05G28740, EPlOGLuG00000003404, OGLUM07G08190, OGLUM09G19800, OGLUM03G05580, OGLUM05G13160, OGLUM11G22790, OGLUM07G13610, OGLUM01G36260, OGLUM09G17950, OGLUM05G15300

Regulon: OGLUM06G04280 targets
